L-phenylalanine biosynthesis in Thiemannella venezuelensis

Class: Amino-acid biosynthesis. Proteins placed by automatic annotation (unreviewed entries).

Sub-pathway: phenylpyruvate from prephenate
Step 1 of 1: prephenate dehydratase (EC 4.2.1.51). Genes: pheA (FHS22_000075, A0A841CXX9)
  prephenate + H(+) = 3-phenylpyruvate + CO2 + H2O [RHEA:21648]
